A KEGG organism pathway
Organism: Sagittula stellata (Prokaryotes > Bacteria > Alphaproteobacteria > Sagittula)
Projected from a reference pathway through KEGG orthologs, so not all of it need apply to this organism.
Only part of this genome's gene assignments is listed here.

Interactions and regulation (reference wiring, genes placed by orthology):
  ABFK29_16200 [cheR] activates and inhibits ABFK29_14170 [mcp] by methylation.
  ABFK29_16215 [cheB] activates and inhibits ABFK29_14170 [mcp] by demethylation.
  D-Ribose activates ABFK29_06430 [rbsB].

Genes:
  ABFK29_16200: protein-glutamate O-methyltransferase [K00575; EC 2.1.1.80]
  motA (ABFK29_01635): chemotaxis protein MotA [K02556]
  ABFK29_14170: methyl-accepting chemotaxis protein [K03406]
  ABFK29_16215: chemotaxis protein CheB [K03412; EC 3.1.1.61, 3.5.1.44]
  ABFK29_06430: sugar-binding protein [K10439]

The pathway described above: Bacterial chemotaxis - Sagittula stellata
KEGG pathway sstl02030
Class: Cellular Processes > Cell motility
